Novobiocin biosynthesis - Aequoribacter fuscus
KEGG pathway afus00401
Organism: Aequoribacter fuscus (Prokaryotes > Bacteria > other Gammaproteobacteria > Aequoribacter)
Projected from a reference pathway through KEGG orthologs, so not all of it need apply to this organism.
Class: Metabolism > Biosynthesis of other secondary metabolites

Reactions:
- L-Tyrosine <=> 3-(4-Hydroxyphenyl)pyruvate. L-Tyrosine + 2-Oxoglutarate <=> 3-(4-Hydroxyphenyl)pyruvate + L-Glutamate (R00734, EC 2.6.1.1, 2.6.1.9). Catalysed by aspartate aminotransferase: EYZ66_11130; histidinol-phosphate aminotransferase: EYZ66_07330.
